Reactions with no subsystem in Schizosaccharomyces pombe (part 5 of 19)
Subsystem of ecModel_batch_improved (Yeast-Species-GEMs, ec_Schizosaccharomyces_pombe_GEM), a genome-scale metabolic model of Schizosaccharomyces pombe. It holds 3791 reactions and 848 genes.

789. cardiolipin (1-18:1, 2-18:1, 3-16:0, 4-18:1) [mitochondrial membrane] SLIME rxn
   cardiolipin (1-18:1, 2-18:1, 3-16:0, 4-18:1) [mitochondrial membrane] => 1.434 cardiolipin backbone [mitochondrial membrane] + 0.256429 C16:0 chain [cytoplasm] + 0.8474 C18:1 chain [cytoplasm]
   Note: NOTES: pseudo-reaction part of the SLIMEr formalism (PR #112); units in mg/gDWh

790. cardiolipin (1-18:1, 2-18:1, 3-16:1, 4-18:1) [mitochondrial membrane] SLIME rxn
   cardiolipin (1-18:1, 2-18:1, 3-16:1, 4-18:1) [mitochondrial membrane] => 1.42997 cardiolipin backbone [mitochondrial membrane] + 0.254413 C16:1 chain [cytoplasm] + 0.8474 C18:1 chain [cytoplasm]
   Note: NOTES: pseudo-reaction part of the SLIMEr formalism (PR #112); units in mg/gDWh

791. cardiolipin (1-16:0, 2-16:1, 3-18:1, 4-18:1) [mitochondrial membrane] SLIME rxn
   cardiolipin (1-16:0, 2-16:1, 3-18:1, 4-18:1) [mitochondrial membrane] => 1.40393 cardiolipin backbone [mitochondrial membrane] + 0.256429 C16:0 chain [cytoplasm] + 0.254413 C16:1 chain [cytoplasm] + 0.564934 C18:1 chain [cytoplasm]
   Note: NOTES: pseudo-reaction part of the SLIMEr formalism (PR #112); units in mg/gDWh

792. cardiolipin (1-16:1, 2-16:1, 3-18:1, 4-18:1) [mitochondrial membrane] SLIME rxn
   cardiolipin (1-16:1, 2-16:1, 3-18:1, 4-18:1) [mitochondrial membrane] => 1.40191 cardiolipin backbone [mitochondrial membrane] + 0.508826 C16:1 chain [cytoplasm] + 0.564934 C18:1 chain [cytoplasm]
   Note: NOTES: pseudo-reaction part of the SLIMEr formalism (PR #112); units in mg/gDWh

793. cardiolipin (1-18:0, 2-16:1, 3-18:1, 4-18:1) [mitochondrial membrane] SLIME rxn
   cardiolipin (1-18:0, 2-16:1, 3-18:1, 4-18:1) [mitochondrial membrane] => 1.43198 cardiolipin backbone [mitochondrial membrane] + 0.254413 C16:1 chain [cytoplasm] + 0.284483 C18:0 chain [cytoplasm] + 0.564934 C18:1 chain [cytoplasm]
   Note: NOTES: pseudo-reaction part of the SLIMEr formalism (PR #112); units in mg/gDWh

794. cardiolipin (1-18:1, 2-16:1, 3-18:1, 4-18:1) [mitochondrial membrane] SLIME rxn
   cardiolipin (1-18:1, 2-16:1, 3-18:1, 4-18:1) [mitochondrial membrane] => 1.42997 cardiolipin backbone [mitochondrial membrane] + 0.254413 C16:1 chain [cytoplasm] + 0.8474 C18:1 chain [cytoplasm]
   Note: NOTES: pseudo-reaction part of the SLIMEr formalism (PR #112); units in mg/gDWh

795. cardiolipin (1-16:0, 2-18:1, 3-18:1, 4-18:1) [mitochondrial membrane] SLIME rxn
   cardiolipin (1-16:0, 2-18:1, 3-18:1, 4-18:1) [mitochondrial membrane] => 1.43198 cardiolipin backbone [mitochondrial membrane] + 0.256429 C16:0 chain [cytoplasm] + 0.8474 C18:1 chain [cytoplasm]
   Note: NOTES: pseudo-reaction part of the SLIMEr formalism (PR #112); units in mg/gDWh

796. cardiolipin (1-16:1, 2-18:1, 3-18:1, 4-18:1) [mitochondrial membrane] SLIME rxn
   cardiolipin (1-16:1, 2-18:1, 3-18:1, 4-18:1) [mitochondrial membrane] => 1.42997 cardiolipin backbone [mitochondrial membrane] + 0.254413 C16:1 chain [cytoplasm] + 0.8474 C18:1 chain [cytoplasm]
   Note: NOTES: pseudo-reaction part of the SLIMEr formalism (PR #112); units in mg/gDWh

797. Iron sulfur cluster assembly protein 2, mitochondrial (Iron sulfur cluster scaffold protein 2)
   S-sulfanyl-[L-cysteine desulfurase] + [disordered-form [Fe-S] cluster scaffold protein] => S-sulfanyl-[cysteine desulfurase]-[disordered-form scaffold protein] complex  (mitochondrion)
   Genes: ISU1_SCHPO
   Note: NOTES: added after new annotation (PR #142)

798. Maltodextrin glucosidase (maltotriose), EC 3.2.1.20
   H2O + alpha-maltotriose => D-glucose + maltose  (extracellular)
   Note: NOTES: added after the Biolog update (PR #149); seed:rxn05746;alpha-maltotriose_C Source

799. alpha-glucosidase (reversible), EC 3.2.1.20
   D-fructose + D-glucose => H2O + turanose  (extracellular)
   Note: NOTES: added after the Biolog update (PR #149); sabiork:11699;turanose_C Source

800. alpha-glucosidase, EC 3.2.1.20
   H2O + turanose => D-fructose + D-glucose  (extracellular)
   Note: NOTES: added after the Biolog update (PR #149); sabiork:11699;turanose_C Source

801. Pyrophosphate transport in via proton symport
   2 H+ [extracellular] + diphosphate [extracellular] => diphosphate [cytoplasm] + 2 H+ [cytoplasm]
   Note: NOTES: added after the Biolog update (PR #149); seed:rxn11395;diphosphate_P Source

802. AMP transport in/out via proton symport
   H+ [extracellular] + AMP [extracellular] => AMP [cytoplasm] + H+ [cytoplasm]
   Note: NOTES: added after the Biolog update (PR #149); seed:rxn05497;AMP_P Source

803. CMP transport in/out via proton symport
   H+ [extracellular] + CMP [extracellular] => CMP [cytoplasm] + H+ [cytoplasm]
   Note: NOTES: added after the Biolog update (PR #149); seed:rxn05525;CMP_P Source

804. Dihydroxy-acid dehydratase, mitochondrial
   3-methyl-2-oxobutanoate => 3-hydroxy-3-methyl-2-oxobutanoate  (cytoplasm)
   Note: NOTES: metabolites observed in metabolomics data (PR #156)

805. Ketol-acid reductoisomerase, mitochondrial
   NADPH + 2-acetyllactic acid => H+ + NADP(+) + 3-hydroxy-3-methyl-2-oxobutanoate  (cytoplasm)
   Note: NOTES: metabolites observed in metabolomics data (PR #156)

806. phosphate transport
   phosphate [cytoplasm] => phosphate [Golgi]
   Note: NOTES: added after Gapfilling (PR #185); MNXR102871

807. UDP transport
   UDP [cytoplasm] => UDP [Golgi]
   Note: NOTES: added after Gapfilling (PR #185); MNXR105076

808. UDP transport
   UDP [cytoplasm] => UDP [nucleus]
   Note: NOTES: added after Gapfilling (PR #185); MNXR105076

809. ATP transport, EC 2.7.4.6
   ATP [cytoplasm] + ADP [vacuole] => ADP [cytoplasm] + ATP [vacuole]
   Note: NOTES: added after Gapfilling (PR #185); MNXR96123

810. ATP transport, EC 2.7.4.6
   ATP [cytoplasm] + ADP [endoplasmic reticulum membrane] => ADP [cytoplasm] + ATP [endoplasmic reticulum membrane]
   Note: NOTES: added after Gapfilling (PR #185); MNXR96123

811. MNXR100447
   ATP [cytoplasm] + glutathione [extracellular] + H2O [cytoplasm] => ADP [cytoplasm] + glutathione [cytoplasm] + H+ [cytoplasm] + phosphate [cytoplasm]
   Genes: HMT1_SCHPO or MAM1_SCHPO or PMD1_SCHPO

812. R06758
   oxygen + 3-dimethylallyl-4-hydroxyphenylpyruvate => CO2 + 3-Dimethylallyl-4-hydroxymandelic acid  (cytoplasm)
   Genes: MUG14_SCHPO

813. "2-Carboxy-2,5-dihydro-5-oxofuran-2-acetate lyase (decyclizing)", EC 3.4.13.18, 3.4.13.20, 3.4.13.3
   2-(carboxymethyl)-5-oxo-2,5-dihydro-2-furoate => H+ + 3-carboxy-cis,cis-muconate  (cytoplasm)
   Genes: YBN5_SCHPO

814. ornithine transport
   H+ [cytoplasm] + ornithine [mitochondrion] => H+ [mitochondrion] + ornithine [cytoplasm]
   Note: NOTES: added after Gapfilling;

815. nitrite transport via diffusion (extracellular to periplasm)
   Nitrite [extracellular] => Nitrite [cytoplasm]
   Note: NOTES: added after Gapfilling;

816. water diffusion
   H2O [extracellular] => H2O [cytoplasm]
   Note: NOTES: added after Gapfilling;

817. ADP/ATP transporter (reversible)
   ADP [mitochondrion] + ATP [cytoplasm] => ADP [cytoplasm] + ATP [mitochondrion]
   Genes: ADT_SCHPO

818. ammonia transport (reversible)
   ammonium [cytoplasm] => ammonium [extracellular]
   Genes: AMT2_SCHPO or AMT1_SCHPO

819. phosphate transport (reversible)
   H+ [cytoplasm] + phosphate [cytoplasm] => H+ [extracellular] + phosphate [extracellular]
   Genes: YCX2_SCHPO or YAEC_SCHPO or YHD1_SCHPO or YBH4_SCHPO or YHD1_SCHPO

820. sodium proton antiporter (reversible)
   H+ [cytoplasm] + sodium [extracellular] => H+ [extracellular] + sodium [cytoplasm]
   Genes: YDO6_SCHPO or NAH2_SCHPO

821. ADP transport (reversible)
   ADP [nucleus] => ADP [cytoplasm]

822. ADP transport (reversible)
   ADP [endoplasmic reticulum] => ADP [cytoplasm]

823. AMP transport (reversible)
   AMP [cytoplasm] => AMP [nucleus]

824. ATP diffusion (reversible)
   ATP [nucleus] => ATP [cytoplasm]

825. ATP transport (reversible)
   ATP [endoplasmic reticulum] => ATP [cytoplasm]

826. CO2 transport (reversible)
   CO2 [endoplasmic reticulum] => CO2 [cytoplasm]

827. CO2 transport (reversible)
   CO2 [cytoplasm] => CO2 [nucleus]

828. CO2 transport (reversible)
   CO2 [peroxisome] => CO2 [cytoplasm]

829. CO2 transport (reversible)
   CO2 [mitochondrion] => CO2 [cytoplasm]

830. CO2 transport (reversible)
   CO2 [extracellular] => CO2 [cytoplasm]

831. coenzyme A transport (reversible)
   CoA [endoplasmic reticulum] => CoA [cytoplasm]

832. coenzyme A transport (reversible)
   CoA [nucleus] => CoA [cytoplasm]

833. coenzyme A transport (reversible)
   CoA [cytoplasm] => CoA [peroxisome]

834. diphosphate transport (reversible)
   diphosphate [peroxisome] => diphosphate [cytoplasm]

835. GDP transport (reversible)
   GDP [cytoplasm] => GDP [Golgi]

836. GDP transport (reversible)
   GDP [nucleus] => GDP [cytoplasm]

837. H+ diffusion (reversible)
   H+ [endoplasmic reticulum] => H+ [cytoplasm]

838. H+ diffusion (reversible)
   H+ [Golgi] => H+ [cytoplasm]

839. H+ diffusion (reversible)
   H+ [lipid particle] => H+ [cytoplasm]

840. H+ diffusion (reversible)
   H+ [nucleus] => H+ [cytoplasm]

841. H+ diffusion (reversible)
   H+ [peroxisome] => H+ [cytoplasm]

842. H+ diffusion (reversible)
   H+ [vacuole] => H+ [cytoplasm]

843. hydrogen peroxide transport (reversible)
   hydrogen peroxide [nucleus] => hydrogen peroxide [cytoplasm]

844. NADPH transport (reversible)
   NADPH [endoplasmic reticulum] => NADPH [cytoplasm]

845. NH3 transport (reversible)
   ammonium [mitochondrion] => ammonium [cytoplasm]

846. O2 transport (reversible)
   oxygen [endoplasmic reticulum] => oxygen [cytoplasm]

847. O2 transport (reversible)
   oxygen [mitochondrion] => oxygen [cytoplasm]

848. O2 transport (reversible)
   oxygen [cytoplasm] => oxygen [extracellular]

849. O2 transport (reversible)
   oxygen [peroxisome] => oxygen [cytoplasm]

850. phosphate transport (reversible)
   phosphate [vacuole] => phosphate [cytoplasm]
   Genes: YBH4_SCHPO

851. pyrophosphate transport (reversible)
   diphosphate [mitochondrion] => diphosphate [cytoplasm]

852. water diffusion (reversible)
   H2O [Golgi] => H2O [cytoplasm]

853. water diffusion (reversible)
   H2O [mitochondrion] => H2O [cytoplasm]

854. water diffusion (reversible)
   H2O [nucleus] => H2O [cytoplasm]

855. water diffusion (reversible)
   H2O [peroxisome] => H2O [cytoplasm]

856. water diffusion (reversible)
   H2O [vacuole] => H2O [cytoplasm]

857. coenzyme A: cytoplasm to LP (reversible)
   CoA [lipid particle] => CoA [cytoplasm]

858. H+ transport, cytoplasm-ER membrane (reversible)
   H+ [endoplasmic reticulum membrane] => H+ [cytoplasm]

859. CO2 transport, cytoplasm-ER membrane (reversible)
   CO2 [endoplasmic reticulum membrane] => CO2 [cytoplasm]

860. coenzyme A transport, cytoplasm-ER membrane (reversible)
   CoA [endoplasmic reticulum membrane] => CoA [cytoplasm]

861. NADPH transport, cytoplasm-ER membrane (reversible)
   NADPH [endoplasmic reticulum membrane] => NADPH [cytoplasm]

862. O2 transport, cytoplasm-ER membrane (reversible)
   oxygen [endoplasmic reticulum membrane] => oxygen [cytoplasm]

863. NADH transport, cytoplasm-ER membrane (reversible)
   NADH [endoplasmic reticulum membrane] => NADH [cytoplasm]

864. NAD transport, cytoplasm-ER membrane (reversible)
   NAD [endoplasmic reticulum membrane] => NAD [cytoplasm]

865. diphosphate transport, cytoplasm-ER membrane (reversible)
   diphosphate [endoplasmic reticulum membrane] => diphosphate [cytoplasm]

866. phosphate transport, cytoplasm-ER membrane (reversible)
   phosphate [endoplasmic reticulum membrane] => phosphate [cytoplasm]

867. CMP transport, cytoplasm-ER membrane (reversible)
   CMP [endoplasmic reticulum membrane] => CMP [cytoplasm]

868. ATP transport, cytoplasm-ER membrane (reversible)
   ATP [endoplasmic reticulum membrane] => ATP [cytoplasm]

869. AMP transport, cytoplasm-ER membrane (reversible)
   AMP [endoplasmic reticulum membrane] => AMP [cytoplasm]

870. NADPH transport, cytoplasm-lipid particle (reversible)
   NADPH [lipid particle] => NADPH [cytoplasm]

871. ATP transport, cytoplasm-lipid particle (reversible)
   ATP [lipid particle] => ATP [cytoplasm]

872. AMP transport, cytoplasm-lipid particle (reversible)
   AMP [lipid particle] => AMP [cytoplasm]

873. diphosphate transport, cytoplasm-lipid particle (reversible)
   diphosphate [lipid particle] => diphosphate [cytoplasm]

874. H2O transport, cytoplasm-lipid particle (reversible)
   H2O [lipid particle] => H2O [cytoplasm]

875. ATP transport, cytoplasm-cell envelope (reversible)
   ATP [cell envelope] => ATP [cytoplasm]

876. ADP transport, cytoplasm-cell envelope (reversible)
   ADP [cell envelope] => ADP [cytoplasm]

877. H+ transport, cytoplasm-cell envelope (reversible)
   H+ [cell envelope] => H+ [cytoplasm]

878. phosphate transport, cytoplasm-cell envelope (reversible)
   phosphate [cell envelope] => phosphate [cytoplasm]
   Genes: YCX2_SCHPO or YAEC_SCHPO or YHD1_SCHPO or YBH4_SCHPO or YHD1_SCHPO

879. H2O transport, cytoplasm-vacuolar membrane (reversible)
   H2O [vacuolar membrane] => H2O [cytoplasm]

880. phosphate transport, cytoplasm-vacuolar membrane (reversible)
   phosphate [vacuolar membrane] => phosphate [cytoplasm]
   Genes: YBH4_SCHPO

881. H+ transport, cytoplasm-vacuolar membrane (reversible)
   H+ [vacuolar membrane] => H+ [cytoplasm]

882. ATP transport, cytoplasm-vacuolar membrane (reversible)
   ATP [vacuolar membrane] => ATP [cytoplasm]

883. ADP transport, cytoplasm-vacuolar membrane (reversible)
   ADP [vacuolar membrane] => ADP [cytoplasm]

884. carbon dioxide transport, cytoplasm-vacuolar membrane (reversible)
   CO2 [vacuolar membrane] => CO2 [cytoplasm]

885. H2O transport, cytoplasm-Golgi membrane (reversible)
   H2O [Golgi membrane] => H2O [cytoplasm]

886. phosphate transport, cytoplasm-Golgi membrane (reversible)
   phosphate [Golgi membrane] => phosphate [cytoplasm]

887. H+ transport, cytoplasm-Golgi membrane (reversible)
   H+ [Golgi membrane] => H+ [cytoplasm]

888. carbon dioxide transport, cytoplasm-Golgi membrane (reversible)
   CO2 [Golgi membrane] => CO2 [cytoplasm]

889. ATP transport, cytoplasm-Golgi membrane (reversible)
   ATP [Golgi membrane] => ATP [cytoplasm]

890. ADP transport, cytoplasm-Golgi membrane (reversible)
   ADP [Golgi membrane] => ADP [cytoplasm]

891. H2O transport, cytoplasm-mitochondrial membrane (reversible)
   H2O [mitochondrial membrane] => H2O [cytoplasm]

892. carbon dioxide transport, cytoplasm-mitochondrial membrane (reversible)
   CO2 [mitochondrial membrane] => CO2 [cytoplasm]

893. coenzyme A transport, mitochondrial membrane-cytoplasm (reversible)
   CoA [cytoplasm] => CoA [mitochondrial membrane]
   Genes: YE08_SCHPO

894. H+ transport, mitochondrion-mitochondrial membrane (reversible)
   H+ [mitochondrial membrane] => H+ [mitochondrion]

895. CMP transport, mitochondrion-mitochondrial membrane (reversible)
   CMP [mitochondrial membrane] => CMP [mitochondrion]
   Genes: YKQ9_SCHPO

896. phosphate transport, mitochondrion-mitochondrial membrane (reversible)
   phosphate [mitochondrial membrane] => phosphate [mitochondrion]
   Genes: MPCP_SCHPO

897. diphosphate transport, mitochondrion-mitochondrial membrane (reversible)
   diphosphate [mitochondrial membrane] => diphosphate [mitochondrion]

898. Pyrophosphate transport in via proton symport (reversible)
   diphosphate [cytoplasm] + 2 H+ [cytoplasm] => 2 H+ [extracellular] + diphosphate [extracellular]
   Note: NOTES: added after the Biolog update (PR #149); seed:rxn11395;diphosphate_P Source

899. AMP transport in/out via proton symport (reversible)
   AMP [cytoplasm] + H+ [cytoplasm] => H+ [extracellular] + AMP [extracellular]
   Note: NOTES: added after the Biolog update (PR #149); seed:rxn05497;AMP_P Source

900. CMP transport in/out via proton symport (reversible)
   CMP [cytoplasm] + H+ [cytoplasm] => H+ [extracellular] + CMP [extracellular]
   Note: NOTES: added after the Biolog update (PR #149); seed:rxn05525;CMP_P Source

901. phosphate transport (reversible)
   phosphate [Golgi] => phosphate [cytoplasm]
   Note: NOTES: added after Gapfilling (PR #185); MNXR102871

902. UDP transport (reversible)
   UDP [Golgi] => UDP [cytoplasm]
   Note: NOTES: added after Gapfilling (PR #185); MNXR105076

903. UDP transport (reversible)
   UDP [nucleus] => UDP [cytoplasm]
   Note: NOTES: added after Gapfilling (PR #185); MNXR105076

904. ATP transport (reversible), EC 2.7.4.6
   ADP [cytoplasm] + ATP [vacuole] => ATP [cytoplasm] + ADP [vacuole]
   Note: NOTES: added after Gapfilling (PR #185); MNXR96123

905. ATP transport (reversible), EC 2.7.4.6
   ADP [cytoplasm] + ATP [endoplasmic reticulum membrane] => ATP [cytoplasm] + ADP [endoplasmic reticulum membrane]
   Note: NOTES: added after Gapfilling (PR #185); MNXR96123

906. water diffusion (reversible)
   H2O [cytoplasm] => H2O [extracellular]
   Note: NOTES: added after Gapfilling;

907. raffinose invertase (arm)
   raffinose => pmet_r_4042  (extracellular)
   Genes: INVX_SCHPO or INV1_SCHPO

908. raffinose invertase (No1)
   1.9841e-06 prot_O42878 [cytoplasm] + pmet_r_4042 [extracellular] => D-fructose [extracellular] + melibiose [extracellular]
   Genes: INVX_SCHPO

909. melibiose galactohydrolase (No1)
   H2O [extracellular] + melibiose [extracellular] + 2.6034e-07 prot_Q9URZ0 [cytoplasm] => D-galactose [extracellular] + D-glucose [extracellular]
   Genes: AGAL_SCHPO

910. raffinose invertase (No2)
   1.9841e-06 prot_O59852 [cytoplasm] + pmet_r_4042 [extracellular] => D-fructose [extracellular] + melibiose [extracellular]
   Genes: INV1_SCHPO

911. taurcholate via ABC system (arm)
   ATP + H2O + taurocholic acid => pmet_r_1028  (cytoplasm)
   Genes: ABC1_SCHPO or ABC4_SCHPO or ABC2_SCHPO or ABC3_SCHPO

912. taurcholate via ABC system (No1)
   6.8083e-06 prot_Q92337 [cytoplasm] + pmet_r_1028 [cytoplasm] => ADP [cytoplasm] + H+ [cytoplasm] + phosphate [cytoplasm] + taurocholic acid [vacuole]
   Genes: ABC1_SCHPO

913. taurcholate via ABC system (No2)
   6.8083e-06 prot_Q9P7V2 [cytoplasm] + pmet_r_1028 [cytoplasm] => ADP [cytoplasm] + H+ [cytoplasm] + phosphate [cytoplasm] + taurocholic acid [vacuole]
   Genes: ABC4_SCHPO

914. taurcholate via ABC system (No3)
   6.8083e-06 prot_Q10185 [cytoplasm] + pmet_r_1028 [cytoplasm] => ADP [cytoplasm] + H+ [cytoplasm] + phosphate [cytoplasm] + taurocholic acid [vacuole]
   Genes: ABC2_SCHPO

915. taurcholate via ABC system (No4)
   6.8083e-06 prot_Q9P5N0 [cytoplasm] + pmet_r_1028 [cytoplasm] => ADP [cytoplasm] + H+ [cytoplasm] + phosphate [cytoplasm] + taurocholic acid [vacuole]
   Genes: ABC3_SCHPO

916. iron (II) transport (arm)
   iron(2+) => pmet_r_1178  (extracellular)
   Genes: FET4_SCHPO or FIO1_SCHPO

917. iron (II) transport (No1)
   pmet_r_1178 [extracellular] + 2.6773e-06 prot_Q9HFE1 [cytoplasm] => iron(2+) [cytoplasm]
   Genes: FET4_SCHPO

918. iron (II) transport (No2)
   pmet_r_1178 [extracellular] + 2.6773e-06 prot_Q09920 [cytoplasm] => iron(2+) [cytoplasm]
   Genes: FIO1_SCHPO

919. thiamin phosphatase (arm)
   H2O + TMP => pmet_r_2064  (cytoplasm)
   Genes: PPA2_SCHPO or PPA3_SCHPO or PPA1_SCHPO

920. thiamin phosphatase (No1)
   1.0562e-07 prot_Q01682 + pmet_r_2064 => phosphate + thiamine  (cytoplasm)
   Genes: PPA2_SCHPO

921. thiaminase (arm)
   H2O + thiamine => pmet_r_2065  (cytoplasm)
   Genes: YJK5_SCHPO or THI21_SCHPO

922. thiaminase (No1)
   6.8083e-06 prot_Q9USL6 + pmet_r_2065 => 4-amino-5-hydroxymethyl-2-methylpyrimidine + 5-(2-hydroxyethyl)-4-methylthiazole + H+  (cytoplasm)
   Genes: YJK5_SCHPO

923. thiaminase (No2)
   6.8083e-06 prot_O94265 + pmet_r_2065 => 4-amino-5-hydroxymethyl-2-methylpyrimidine + 5-(2-hydroxyethyl)-4-methylthiazole + H+  (cytoplasm)
   Genes: THI21_SCHPO

924. thiamin phosphatase (No2)
   1.0562e-07 prot_O60172 + pmet_r_2064 => phosphate + thiamine  (cytoplasm)
   Genes: PPA3_SCHPO

925. thiamin phosphatase (No3)
   1.0562e-07 prot_P08091 + pmet_r_2064 => phosphate + thiamine  (cytoplasm)
   Genes: PPA1_SCHPO

926. Formamide amidohydrolase (arm)
   H2O + formamide => pmet_r_4631  (cytoplasm)
   Genes: FMDA_SCHPO or YCU9_SCHPO

927. Formamide amidohydrolase (No1)
   pmet_r_4631 + 4.5762e-06 prot_Q9URY7 => ammonium + formate  (cytoplasm)
   Genes: FMDA_SCHPO

928. Formamide amidohydrolase (No2)
   pmet_r_4631 + 4.5762e-06 prot_O59829 => ammonium + formate  (cytoplasm)
   Genes: YCU9_SCHPO

929. Agmatine amidinohydrolase (arm)
   H2O + agmatine => pmet_r_4664  (cytoplasm)
   Genes: SPEB1_SCHPO or SPEB3_SCHPO or SPEB2_SCHPO

930. Agmatine amidinohydrolase (No1)
   pmet_r_4664 + 9.2593e-05 prot_Q10088 => putrescine + urea  (cytoplasm)
   Genes: SPEB1_SCHPO

931. putrescine transport
   H+ [vacuole] + putrescine [cytoplasm] => H+ [cytoplasm] + putrescine [vacuole]
   Genes: YQO5_SCHPO or YN43_SCHPO or YN41_SCHPO or YQO5_SCHPO or YN2F_SCHPO

932. putrescine transport (reversible)
   H+ [cytoplasm] + putrescine [vacuole] => H+ [vacuole] + putrescine [cytoplasm]
   Genes: YQO5_SCHPO or YN43_SCHPO or YN41_SCHPO or YQO5_SCHPO or YN2F_SCHPO

933. putrescine transport (reversible)
   H+ [extracellular] + putrescine [cytoplasm] => H+ [cytoplasm] + putrescine [extracellular]
   Genes: YQO5_SCHPO or YN43_SCHPO or YN41_SCHPO or YQO5_SCHPO or YN2F_SCHPO

934. putrescine transport
   H+ [cytoplasm] + putrescine [extracellular] => H+ [extracellular] + putrescine [cytoplasm]
   Genes: YQO5_SCHPO or YN43_SCHPO or YN41_SCHPO or YQO5_SCHPO or YN2F_SCHPO

935. urea transport (reversible)
   2 H+ [cytoplasm] + urea [cytoplasm] => 2 H+ [extracellular] + urea [extracellular]
   Genes: DUR31_SCHPO

936. urea transport
   2 H+ [extracellular] + urea [extracellular] => 2 H+ [cytoplasm] + urea [cytoplasm]
   Genes: DUR31_SCHPO

937. Urea amidohydrolase (No1)
   2 H+ + H2O + urea + 1.0622e-08 prot_O00084 => 2 ammonium + CO2  (cytoplasm)
   Genes: UREA_SCHPO

938. Agmatine amidinohydrolase (No2)
   pmet_r_4664 + 9.2593e-05 prot_Q9C0Y9 => putrescine + urea  (cytoplasm)
   Genes: SPEB3_SCHPO

939. Agmatine amidinohydrolase (No3)
   pmet_r_4664 + 9.2593e-05 prot_O42887 => putrescine + urea  (cytoplasm)
   Genes: SPEB2_SCHPO

940. Tyramine:oxygen oxidoreductase(deaminating)(flavin-containing) (arm)
   H2O + oxygen + tyramine => pmet_r_4673  (cytoplasm)
   Genes: CAO1_SCHPO or CAO2_SCHPO

941. Tyramine:oxygen oxidoreductase(deaminating)(flavin-containing) (No1)
   2.1701e-05 prot_Q9P7F2 + pmet_r_4673 => ammonium + hydrogen peroxide + (4-hydroxyphenyl)acetaldehyde  (cytoplasm)
   Genes: CAO1_SCHPO

942. Tyramine:oxygen oxidoreductase(deaminating)(flavin-containing) (No2)
   2.1701e-05 prot_O42890 + pmet_r_4673 => ammonium + hydrogen peroxide + (4-hydroxyphenyl)acetaldehyde  (cytoplasm)
   Genes: CAO2_SCHPO

943. Phenethylamine:oxygen oxidoreductase (deaminating) (arm)
   H2O + oxygen + phenylethylamine => pmet_r_4674  (cytoplasm)
   Genes: CAO1_SCHPO or CAO2_SCHPO

944. Phenethylamine:oxygen oxidoreductase (deaminating) (No1)
   2.1701e-05 prot_Q9P7F2 + pmet_r_4674 => ammonium + hydrogen peroxide + phenylacetaldehyde  (cytoplasm)
   Genes: CAO1_SCHPO

945. phenylacetaldehyde transport
   phenylacetaldehyde [cytoplasm] => phenylacetaldehyde [extracellular]

946. phenylacetaldehyde transport (reversible)
   phenylacetaldehyde [extracellular] => phenylacetaldehyde [cytoplasm]

947. phenylacetaldehyde transport
   phenylacetaldehyde [cytoplasm] => phenylacetaldehyde [mitochondrion]

948. phenylacetaldehyde transport (reversible)
   phenylacetaldehyde [mitochondrion] => phenylacetaldehyde [cytoplasm]

949. Phenethylamine:oxygen oxidoreductase (deaminating) (No2)
   2.1701e-05 prot_O42890 + pmet_r_4674 => ammonium + hydrogen peroxide + phenylacetaldehyde  (cytoplasm)
   Genes: CAO2_SCHPO

950. "4-(2-Aminoethyl)-1,2-benzenediol:oxygen oxidoreductase(deaminating)(flavin-containing)" (arm)
   H2O + oxygen + dopamine => pmet_r_4676  (cytoplasm)
   Genes: CAO1_SCHPO or CAO2_SCHPO

951. "4-(2-Aminoethyl)-1,2-benzenediol:oxygen oxidoreductase(deaminating)(flavin-containing)" (No1)
   0.0005144 prot_Q9P7F2 + pmet_r_4676 => ammonium + hydrogen peroxide + 3,4-dihydroxyphenylacetaldehyde  (cytoplasm)
   Genes: CAO1_SCHPO

952. "4-(2-Aminoethyl)-1,2-benzenediol:oxygen oxidoreductase(deaminating)(flavin-containing)" (No2)
   0.0005144 prot_O42890 + pmet_r_4676 => ammonium + hydrogen peroxide + 3,4-dihydroxyphenylacetaldehyde  (cytoplasm)
   Genes: CAO2_SCHPO

953. sarcosine:oxygen oxidoreductase (demethylating) (arm)
   H2O + oxygen + sarcosine => pmet_r_4731  (cytoplasm)
   Genes: FAP1_SCHPO or FAP2_SCHPO

954. sarcosine:oxygen oxidoreductase (demethylating) (No1)
   pmet_r_4731 + 2.7503e-06 prot_O43029 => formaldehyde + hydrogen peroxide + L-glycine  (cytoplasm)
   Genes: FAP1_SCHPO

955. sarcosine:oxygen oxidoreductase (demethylating) (No2)
   pmet_r_4731 + 4.4289e-05 prot_Q9UTM9 => formaldehyde + hydrogen peroxide + L-glycine  (cytoplasm)
   Genes: FAP2_SCHPO

956. 4-amino-5-aminomethyl-2-methylpyrimidine aminohydrolase (arm)
   H2O + 4-amino-5-aminomethyl-2-methylpyrimidine => pmet_r_4858  (cytoplasm)
   Genes: YJK5_SCHPO or THI21_SCHPO

957. 4-amino-5-aminomethyl-2-methylpyrimidine aminohydrolase (No1)
   6.8083e-06 prot_Q9USL6 + pmet_r_4858 => 4-amino-5-hydroxymethyl-2-methylpyrimidine + ammonium  (cytoplasm)
   Genes: YJK5_SCHPO

958. 4-amino-5-aminomethyl-2-methylpyrimidine aminohydrolase (No2)
   6.8083e-06 prot_O94265 + pmet_r_4858 => 4-amino-5-hydroxymethyl-2-methylpyrimidine + ammonium  (cytoplasm)
   Genes: THI21_SCHPO

959. 4-Guanidinobutanoate amidinohydrolase (arm)
   4-guanidinobutanoic acid + H2O => pmet_r_4939  (cytoplasm)
   Genes: SPEB1_SCHPO or SPEB3_SCHPO or SPEB2_SCHPO

960. 4-Guanidinobutanoate amidinohydrolase (No1)
   9.2593e-05 prot_Q10088 + pmet_r_4939 => gamma-aminobutyrate + urea  (cytoplasm)
   Genes: SPEB1_SCHPO

961. 4-Guanidinobutanoate amidinohydrolase (No2)
   9.2593e-05 prot_Q9C0Y9 + pmet_r_4939 => gamma-aminobutyrate + urea  (cytoplasm)
   Genes: SPEB3_SCHPO

962. 4-Guanidinobutanoate amidinohydrolase (No3)
   9.2593e-05 prot_O42887 + pmet_r_4939 => gamma-aminobutyrate + urea  (cytoplasm)
   Genes: SPEB2_SCHPO

963. methylamine:oxygen oxidoreductase (deaminating) (copper-containing) (arm)
   H2O + oxygen + methylamine => pmet_r_5091  (cytoplasm)
   Genes: CAO1_SCHPO or CAO2_SCHPO

964. methylamine:oxygen oxidoreductase (deaminating) (copper-containing) (No1)
   4.9603e-05 prot_Q9P7F2 + pmet_r_5091 => ammonium + formaldehyde + hydrogen peroxide  (cytoplasm)
   Genes: CAO1_SCHPO

965. methylamine:oxygen oxidoreductase (deaminating) (copper-containing) (No2)
   4.9603e-05 prot_O42890 + pmet_r_5091 => ammonium + formaldehyde + hydrogen peroxide  (cytoplasm)
   Genes: CAO2_SCHPO

966. Polyphosphate phosphohydrolase (reversible) (arm)
   H+ + 2 phosphate => pmet_r_4333_REV  (cytoplasm)
   Genes: PPX1_SCHPO or PPN1_SCHPO

967. Polyphosphate phosphohydrolase (reversible) (No1)
   1.7921e-07 prot_O14094 + pmet_r_4333_REV => H2O + polyphosphate  (cytoplasm)
   Genes: PPX1_SCHPO

968. Polyphosphate phosphohydrolase (arm)
   H2O + polyphosphate => pmet_r_4333  (cytoplasm)
   Genes: PPX1_SCHPO or PPN1_SCHPO

969. Polyphosphate phosphohydrolase (No1)
   pmet_r_4333 + 2.4155e-07 prot_O14094 => H+ + 2 phosphate  (cytoplasm)
   Genes: PPX1_SCHPO

970. Polyphosphate phosphohydrolase (No2)
   pmet_r_4333 + 1.8057e-09 prot_Q9C1W8 => H+ + 2 phosphate  (cytoplasm)
   Genes: PPN1_SCHPO

971. Polyphosphate phosphohydrolase (reversible) (No2)
   1.8057e-09 prot_Q9C1W8 + pmet_r_4333_REV => H2O + polyphosphate  (cytoplasm)
   Genes: PPN1_SCHPO

972. draw_prot_B5BP48
   44.8424 prot_pool => prot_B5BP48  (cytoplasm)
   Genes: YP54_SCHPO

973. draw_prot_C6Y4A3
   7.7199 prot_pool => prot_C6Y4A3  (cytoplasm)
   Genes: ATP19_SCHPO

974. draw_prot_O00084
   91.1809 prot_pool => prot_O00084  (cytoplasm)
   Genes: UREA_SCHPO

975. Urea amidohydrolase (reversible) (No1)
   2 ammonium + CO2 + 1.0622e-08 prot_O00084 => 2 H+ + H2O + urea  (cytoplasm)
   Genes: UREA_SCHPO

976. draw_prot_O00087
   54.7307 prot_pool => prot_O00087  (cytoplasm)
   Genes: DLDH_SCHPO

977. draw_prot_O00091
   57.2037 prot_pool => prot_O00091  (cytoplasm)
   Genes: G6PD_SCHPO

978. draw_prot_O13326
   46.408 prot_pool => prot_O13326  (cytoplasm)
   Genes: CYSD_SCHPO

979. draw_prot_O13629
   40.6511 prot_pool => prot_O13629  (cytoplasm)
   Genes: LPLA_SCHPO

980. Putative lipoate-protein ligase A (EC 6.3.1.20) (Altered inheritance rate of mitochondria protein 22) (No1)
   ATP + H+ + (R)-Lipoate + 3.9124e-05 prot_O13629 => diphosphate + Lipoyl-AMP  (cytoplasm)
   Genes: LPLA_SCHPO

981. [lipoyl-carrier protein]-L-lysine:lipoate ligase (AMP-forming) (No1)
   ATP + (R)-Lipoate + Apoprotein + 3.9124e-05 prot_O13629 => AMP + diphosphate + Protein N6-(lipoyl)lysine  (cytoplasm)
   Genes: LPLA_SCHPO

982. draw_prot_O13639
   47.3829 prot_pool => prot_O13639  (cytoplasm)
   Genes: SAHH_SCHPO

983. draw_prot_O13642
   41.6897 prot_pool => prot_O13642  (cytoplasm)
   Genes: LIPA_SCHPO

984. draw_prot_O13651
   122.914 prot_pool => prot_O13651  (cytoplasm)
   Genes: SYIC_SCHPO

985. draw_prot_O13663
   104.992 prot_pool => prot_O13663  (cytoplasm)
   Genes: GPI13_SCHPO

986. draw_prot_O13687
   25.7414 prot_pool => prot_O13687  (cytoplasm)
   Genes: VATE_SCHPO

987. draw_prot_O13696
   38.7579 prot_pool => prot_O13696  (cytoplasm)
   Genes: IDH1_SCHPO

988. draw_prot_O13702
   49.433 prot_pool => prot_O13702  (cytoplasm)
   Genes: GLD1_SCHPO

989. glycerol:D+ 2-oxidoreductase (No1)
   glycerol + NAD + 4.4803e-06 prot_O13702 => glycerone + H+ + NADH  (cytoplasm)
   Genes: GLD1_SCHPO

990. Dihydroxyacetone transport via facilitated diffusion (reversible)
   glycerone [cytoplasm] => glycerone [extracellular]
   Note: NOTES: added after the Biolog update (PR #149); seed:rxn05532;glycerone_C Source

991. Dihydroxyacetone transport via facilitated diffusion
   glycerone [extracellular] => glycerone [cytoplasm]
   Note: NOTES: added after the Biolog update (PR #149); seed:rxn05532;glycerone_C Source

992. glycerol:D+ 2-oxidoreductase (reversible) (No1)
   glycerone + H+ + NADH + 4.4803e-06 prot_O13702 => glycerol + NAD  (cytoplasm)
   Genes: GLD1_SCHPO

993. glycerol transport via channel
   glycerol [cytoplasm] => glycerol [extracellular]
   Genes: YI7H_SCHPO

994. glycerol transport (No1)
   glycerol [extracellular] + H+ [extracellular] + 5.8851e-06 prot_Q09758 [cytoplasm] => glycerol [cytoplasm] + H+ [cytoplasm]
   Genes: YA71_SCHPO

995. glycerol transport, lipid particle-cytoplasm (reversible)
   glycerol [cytoplasm] => glycerol [lipid particle]

996. glycerol transport, lipid particle-cytoplasm
   glycerol [lipid particle] => glycerol [cytoplasm]

997. "propane-1,2-diol:D+ 2-oxidoreductase" (No1)
   NAD + propane-1,2-diol + 4.4803e-06 prot_O13702 => H+ + NADH + hydroxyacetone  (cytoplasm)
   Genes: GLD1_SCHPO

998. "propane-1,2-diol:D+ 2-oxidoreductase" (reversible) (No1)
   H+ + NADH + hydroxyacetone + 4.4803e-06 prot_O13702 => NAD + propane-1,2-diol  (cytoplasm)
   Genes: GLD1_SCHPO

999. Propane-1,2-diol transport via proton symport
   H+ [cytoplasm] + propane-1,2-diol [cytoplasm] => H+ [extracellular] + propane-1,2-diol [extracellular]
   Note: NOTES: added after Gapfilling;

1000. Propane-1,2-diol transport via proton symport (reversible)
   H+ [extracellular] + propane-1,2-diol [extracellular] => H+ [cytoplasm] + propane-1,2-diol [cytoplasm]
   Note: NOTES: added after Gapfilling;

1001. draw_prot_O13738
   12.5956 prot_pool => prot_O13738  (cytoplasm)
   Genes: GNA1_SCHPO

1002. draw_prot_O13739
   29.0499 prot_pool => prot_O13739  (cytoplasm)
   Genes: CHMU_SCHPO

1003. draw_prot_O13742
   94.1577 prot_pool => prot_O13742  (cytoplasm)
   Genes: VPH1_SCHPO

1004. draw_prot_O13750
   34.7056 prot_pool => prot_O13750  (cytoplasm)
   Genes: SUCA_SCHPO

1005. draw_prot_O13753
   39.323 prot_pool => prot_O13753  (cytoplasm)
   Genes: VA0D_SCHPO

1006. draw_prot_O13755
   55.4834 prot_pool => prot_O13755  (cytoplasm)
   Genes: OSM1_SCHPO

1007. fumarate reductase (No1)
   FADH2 [mitochondrion] + fumarate [mitochondrion] + 4.2215e-07 prot_O13755 [cytoplasm] => FAD [mitochondrion] + succinate [mitochondrion]
   Genes: OSM1_SCHPO

1008. fumarate reductase (reversible) (No1)
   FAD [mitochondrion] + succinate [mitochondrion] + 4.2215e-07 prot_O13755 [cytoplasm] => FADH2 [mitochondrion] + fumarate [mitochondrion]
   Genes: OSM1_SCHPO

1009. succinate:NAD+ oxidoreductase (No1)
   fumarate [mitochondrion] + H+ [mitochondrion] + NADH [mitochondrion] + 4.2215e-07 prot_O13755 [cytoplasm] => NAD [mitochondrion] + succinate [mitochondrion]
   Genes: OSM1_SCHPO

1010. draw_prot_O13774
   26.4924 prot_pool => prot_O13774  (cytoplasm)
   Genes: GCH1_SCHPO

1011. draw_prot_O13775
   80.7487 prot_pool => prot_O13775  (cytoplasm)
   Genes: SYEC_SCHPO

1012. draw_prot_O13782
   42.1884 prot_pool => prot_O13782  (cytoplasm)
   Genes: FNTB_SCHPO

1013. draw_prot_O13810
   43.9336 prot_pool => prot_O13810  (cytoplasm)
   Genes: PROB_SCHPO

1014. draw_prot_O13819
   64.1522 prot_pool => prot_O13819  (cytoplasm)
   Genes: YMR1_SCHPO

1015. draw_prot_O13820
   62.2704 prot_pool => prot_O13820  (cytoplasm)
   Genes: ERG5_SCHPO

1016. draw_prot_O13831
   75.436 prot_pool => prot_O13831  (cytoplasm)
   Genes: TRP_SCHPO

1017. L-serine hydro-lyase [adding 1-C-(indol-3-yl)glycerol 3-phosphate;L-tryptophan and glyceraldehyde-3-phosphate-forming] (No1)
   L-serine + (1S,2R)-1-C-(indol-3-yl)glycerol 3-phosphate + 0.012456 prot_O13831 => glyceraldehyde 3-phosphate + H2O + L-tryptophan  (cytoplasm)
   Genes: TRP_SCHPO

1018. tryptophan transport
   L-tryptophan [cytoplasm] => L-tryptophan [mitochondrion]

1019. L-tryptophan transport (reversible)
   H+ [cytoplasm] + L-tryptophan [cytoplasm] => H+ [extracellular] + L-tryptophan [extracellular]
   Genes: YI26_SCHPO or ISP5_SCHPO or AAT1_SCHPO or CAT1_SCHPO or YH81_SCHPO or YHE1_SCHPO or MEU22_SCHPO or CAT1_SCHPO

1020. L-tryptophan transport
   H+ [extracellular] + L-tryptophan [extracellular] => H+ [cytoplasm] + L-tryptophan [cytoplasm]
   Genes: YI26_SCHPO or ISP5_SCHPO or AAT1_SCHPO or CAT1_SCHPO or YH81_SCHPO or YHE1_SCHPO or MEU22_SCHPO or CAT1_SCHPO

1021. MNXR113982 (No1)
   2 ATP + L-proline + L-tryptophan + 9.2593e-06 prot_Q9P7T1 => 2 AMP + 2 diphosphate + 2 H+ + brevianamide F  (cytoplasm)
   Genes: SIB1_SCHPO

1022. MNXR113982 (reversible) (No1)
   2 AMP + 2 diphosphate + 2 H+ + brevianamide F + 6.9099e-06 prot_Q9P7T1 => 2 ATP + L-proline + L-tryptophan  (cytoplasm)
   Genes: SIB1_SCHPO

1023. L-proline transport
   L-proline [cytoplasm] => L-proline [mitochondrion]

1024. L-proline transport (reversible)
   L-proline [mitochondrion] => L-proline [cytoplasm]

1025. L-proline transport (reversible)
   H+ [cytoplasm] + L-proline [cytoplasm] => H+ [extracellular] + L-proline [extracellular]
   Genes: YI26_SCHPO or ISP5_SCHPO or PUT4_SCHPO or AAT1_SCHPO or CAT1_SCHPO or YH81_SCHPO or YHE1_SCHPO or MEU22_SCHPO or CAT1_SCHPO

1026. L-proline transport
   H+ [extracellular] + L-proline [extracellular] => H+ [cytoplasm] + L-proline [cytoplasm]
   Genes: YI26_SCHPO or ISP5_SCHPO or PUT4_SCHPO or AAT1_SCHPO or CAT1_SCHPO or YH81_SCHPO or YHE1_SCHPO or MEU22_SCHPO or CAT1_SCHPO

1027. L-proline:tRNA(Pro) ligase (AMP-forming) (No1)
   ATP [mitochondrion] + L-proline [mitochondrion] + tRNA(Pro) [mitochondrion] + 4.9603e-05 prot_O74765 [cytoplasm] => AMP [mitochondrion] + diphosphate [mitochondrion] + Pro-tRNA(Pro) [mitochondrion]
   Genes: SYPM_SCHPO

1028. draw_prot_O13837
   52.9447 prot_pool => prot_O13837  (cytoplasm)
   Genes: GABAT_SCHPO

1029. draw_prot_O13843
   20.8902 prot_pool => prot_O13843  (cytoplasm)
   Genes: ALLA_SCHPO

1030. draw_prot_O13846
   40.2289 prot_pool => prot_O13846  (cytoplasm)
   Genes: SCS7_SCHPO

1031. ceramide-1 hydroxylase (24C) (No1)
   ceramide-1 (C24) [endoplasmic reticulum] + H+ [endoplasmic reticulum] + NADPH [endoplasmic reticulum] + oxygen [endoplasmic reticulum] + 3.0068e-07 prot_O13846 [cytoplasm] => ceramide-2' (C24) [endoplasmic reticulum] + H2O [endoplasmic reticulum] + NADP(+) [endoplasmic reticulum]
   Genes: SCS7_SCHPO

1032. ceramide-2' (sphinganine:n-C24:0OH) transport
   ceramide-2' (C24) [endoplasmic reticulum] => ceramide-2' (C24) [Golgi]

1033. ceramide-2' (C24) [Golgi] SLIME rxn
   ceramide-2' (C24) [Golgi] => 0.668141 ceramide backbone [Golgi] + 0.284483 C18:0 chain [cytoplasm] + 0.368644 C24:0 chain [cytoplasm]
   Note: NOTES: pseudo-reaction part of the SLIMEr formalism (PR #112); units in mg/gDWh

1034. ceramide transport
   ceramide backbone [Golgi] => ceramide backbone [cytoplasm]
   Note: NOTES: pseudo-reaction part of the SLIMEr formalism (PR #112); units in mg/gDWh

1035. ceramide-2' (sphinganine:n-C24:0OH) transport (reversible)
   ceramide-2' (C24) [Golgi] => ceramide-2' (C24) [endoplasmic reticulum]

1036. IPC synthase (PI (1-16:0, 2-16:1) ceramide-2' (C24)) (No1)
   ceramide-2' (C24) [Golgi] + 1-phosphatidyl-1D-myo-inositol (1-16:0, 2-16:1) [Golgi membrane] + 5.8851e-06 prot_O13994 [cytoplasm] + 5.8851e-06 prot_Q10142 [cytoplasm] => inositol-P-ceramide B' (C24) [Golgi] + diglyceride (1-16:0, 2-16:1) [Golgi membrane]
   Genes: KEI1_SCHPO and AUR1_SCHPO

1037. inositol-P-ceramide B' (C24) [Golgi] SLIME rxn
   inositol-P-ceramide B' (C24) [Golgi] => 0.910264 inositol-P-ceramide backbone [Golgi] + 0.284483 C18:0 chain [cytoplasm] + 0.368644 C24:0 chain [cytoplasm]
   Note: NOTES: pseudo-reaction part of the SLIMEr formalism (PR #112); units in mg/gDWh